A KEGG organism pathway
Organism: Mycolicibacterium mucogenicum (Prokaryotes > Bacteria > Actinomycetota > Mycolicibacterium)
Derived from the reference map by orthology, which does not show that the pathway is active here.
Only part of this genome's gene assignments is listed here.

[Interactions and regulation (reference wiring, genes placed by orthology)]
- pfkB is linked to beta-D-Fructose 1,6-bisphosphate (relation type not given).

[Genes]
- pfkB (C1S78_000420): 1-phosphofructokinase [K00882; EC 2.7.1.56]
- ptsP (C1S78_000430): phosphoenolpyruvate-protein phosphotransferase (PTS system enzyme I) [K08483; EC 2.7.3.9]

This pathway is Phosphotransferase system (PTS) - Mycolicibacterium mucogenicum.
KEGG pathway mmuc02060
Class: Environmental Information Processing > Membrane transport
